Organism: Leucobacter komagatae. Proteins placed by automatic annotation (unreviewed entries).

Sub-pathway: iminoaspartate from L-aspartate (dehydrogenase route)
Step 1 of 1: aspartate dehydrogenase (EC 1.4.1.21). Genes: nadX (FB468_3216, A0A542XXY1)
  L-aspartate + NAD(+) + H2O = oxaloacetate + NH4(+) + NADH + H(+) [RHEA:11788]
  L-aspartate + NADP(+) + H2O = oxaloacetate + NH4(+) + NADPH + H(+) [RHEA:11784]

Sub-pathway: iminoaspartate from L-aspartate (oxidase route)
Step 1 of 1: L-aspartate oxidase (EC 1.4.3.16). Genes: FB468_0336 (A0A542Y2Q0)
  L-aspartate + O2 = iminosuccinate + H2O2 [RHEA:25876]

Sub-pathway: nicotinate D-ribonucleotide from nicotinate
Step 1 of 1: nicotinate phosphoribosyltransferase (EC 6.3.4.21). Genes: SD72_00940 (A0A0D0I236), FB468_1017 (A0A542Y4J3)
  5-phospho-alpha-D-ribose 1-diphosphate + nicotinate + ATP + H2O = nicotinate beta-D-ribonucleotide + ADP + phosphate + diphosphate [RHEA:36163]

Sub-pathway: quinolinate from iminoaspartate
Step 1 of 1: quinolinate synthase (EC 2.5.1.72). Genes: nadA (FB468_0335, A0A542Y2P7)
  iminosuccinate + dihydroxyacetone phosphate = quinolinate + phosphate + 2 H2O + H(+) [RHEA:25888]

Sub-pathway: nicotinate D-ribonucleotide from quinolinate
Step 1 of 1: nicotinate-nucleotide diphosphorylase (carboxylating) (EC 2.4.2.19). Genes: SD72_02510 (A0A0D0IRH1), FB468_0337 (A0A542Y2P8)
  nicotinate beta-D-ribonucleotide + CO2 + diphosphate = quinolinate + 5-phospho-alpha-D-ribose 1-diphosphate + 2 H(+) [RHEA:12733]

Sub-pathway: deamido-NAD(+) from nicotinate D-ribonucleotide
Step 1 of 1: nicotinate-nucleotide adenylyltransferase (EC 2.7.7.18). Genes: nadD (SD72_02935, A0A0D0I1J6), nadD (FB468_0318, A0A542Y2N5)
  nicotinate beta-D-ribonucleotide + ATP + H(+) = deamido-NAD(+) + diphosphate [RHEA:22860]

Sub-pathway: NAD(+) from deamido-NAD(+) (ammonia route)
Step 1 of 1: NAD(+) synthase (EC 6.3.1.5). Genes: nadE (SD72_09355, A0A0D0ISN0), nadE (FB468_0261, A0A542Y2H0)
  deamido-NAD(+) + NH4(+) + ATP = AMP + diphosphate + NAD(+) + H(+) [RHEA:21188]

Pathway: NAD(+) biosynthesis (cofactor biosynthesis) in Leucobacter komagatae.
